AGORA2 Stenotrophomonas maltophilia ATCC 19867: Fructose and mannose metabolism
Organism: Stenotrophomonas maltophilia ATCC 19867
13 reactions and 14 genes.

1. D-Fructose 2-phosphate phosphatase (DF2PP)
   beta-D-Fructose 2-phosphate + Water ⇌ D-Fructose + proton + hydrogenphosphate  (cytosol)
   Genes: otsB

2. Hexokinase (D-Fructose:ATP) (HEX7), EC 2.7.1.1, 2.7.1.4
   ATP + D-Fructose → ADP + D-Fructose 6-phosphate + proton  (cytosol)
   Genes: G370_RS0115570 or G370_RS0115570
   KEGG R00867; MetaNetX MNXR100614

3. ADP:D-fructose-6-phosphate 1-phosphotransferase (ADP1P)
   ADP + D-Fructose 6-phosphate ⇌ AMP + D-Fructose 1,6-bisphosphate + proton  (cytosol)
   Genes: G370_RS0113600 or G370_RS0113600

4. Mannose-6-Phosphate Isomerase (MAN6PI), EC 5.3.1.8
   D-Mannose 6-phosphate ⇌ D-Fructose 6-phosphate  (cytosol)
   Genes: G370_RS0112925
   KEGG R01819; MetaNetX MNXR101382

5. Stachyose fructohydrolase (STYSFH)
   Water + Stachyose ⇌ D-Fructose + mannotriose (beta-1,4)  (cytosol)
   Genes: G370_RS0105725

6. xylose isomerase (XYLI2), EC 5.3.1.5
   D-glucose ⇌ D-Fructose  (cytosol)
   Genes: (xylA or xylA or G370_RS0103480) or (pgi or pgi)
   MetaNetX MNXR93649

7. ATP:erythritol 4-phosphotransferase (ETLPT)
   ATP + Erythritol ⇌ ADP + D-Erythritol 4-phosphate  (cytosol)
   Genes: glpK or glpK

8. Fructose-2, 6-Bisphosphate 2-Phosphatase (FBP26), EC 3.1.3.46
   beta-D-fructofuranose 2,6-bisphosphate(4-) + Water → D-Fructose 6-phosphate + hydrogenphosphate  (cytosol)
   Genes: G370_RS0109470 or G370_RS0109470
   KEGG R02731; MetaNetX MNXR99466

9. Hexokinase (D-Mannose:ATP) (HEX4), EC 2.7.1.1, 2.7.1.7
   ATP + D-Mannose → ADP + proton + D-Mannose 6-phosphate  (cytosol)
   Rhea 11031; KEGG R01326; MetaNetX MNXR95795

10. Phosphomannomutase (PMANM), EC 5.4.2.8
   D-Mannose 1-phosphate ⇌ D-Mannose 6-phosphate  (cytosol)
   Genes: G370_RS0117730 or G370_RS0112930 or G370_RS0117730 or G370_RS0112930
   Rhea 11143; KEGG R01818; MetaNetX MNXR101729

11. mannose-1-phosphate guanylyltransferase (MAN1PT), EC 2.7.7.13
   GTP + proton + D-Mannose 1-phosphate → GDP-alpha-D-mannose(2-) + Diphosphate  (cytosol)
   Genes: murU or murU
   Rhea 15232; KEGG R00885; MetaNetX MNXR101375

12. Mannose-1-Phosphate Guanylyltransferase (GDP) (MAN1PT2), EC 2.7.7.22
   GDP + proton + D-Mannose 1-phosphate → GDP-alpha-D-mannose(2-) + hydrogenphosphate  (cytosol)
   Genes: G370_RS0112925 or G370_RS0112925
   Rhea 12908; KEGG R00883; MetaNetX MNXR101376

13. salicylaldehyde:NAD+ oxidoreductase (SCALDOR)
   Water + Nicotinamide adenine dinucleotide + Salicylaldehyde ⇌ 2 proton + Nicotinamide adenine dinucleotide - reduced + Salicylic acid, o-Hydroxybenzoic acid  (cytosol)
   Genes: G370_RS0110770 or G370_RS0110770